Organism: Megasphaera elsdenii DSM 20460. Proteins placed by automatic annotation (unreviewed entries).

Sub-pathway: 5-phospho-alpha-D-ribose 1-diphosphate from D-ribose 5-phosphate (route I)
Step 1 of 1: ribose-phosphate diphosphokinase (EC 2.7.6.1). Genes: prs (MELS_0267, G0VLB0)
  D-ribose 5-phosphate + ATP = 5-phospho-alpha-D-ribose 1-diphosphate + AMP + H(+) [RHEA:15609]

Not placed at a step:
Member: phosphopentomutase (EC 5.4.2.7). Genes: deoB (MELS_2023, G0VLP3)
  alpha-D-ribose 1-phosphate = D-ribose 5-phosphate [RHEA:18793]
  2-deoxy-alpha-D-ribose 1-phosphate = 2-deoxy-D-ribose 5-phosphate [RHEA:27658]

Pathway: 5-phospho-alpha-D-ribose 1-diphosphate biosynthesis (metabolic intermediate biosynthesis) in Megasphaera elsdenii DSM 20460.
